Regulon: LOC107763021 targets
Species: Nicotiana tabacum
Database: PlantRegMap

Genes with the motif in their promoter (514):
LOC107819976, LOC107796728, LOC107796718, LOC107825894, LOC107797522, LOC107812670, LOC107798340, LOC107791684, LOC107789629, LOC107774313, LOC107797980, LOC107826170, LOC107820927, LOC107761512, LOC107801424, LOC107793127, LOC107815297, LOC107792520, LOC107821886, LOC107795023, LOC107798609, LOC107832291, LOC107795323, LOC107770099, LOC107830281,
TRNAN-GUU, LOC107770080, LOC107771960, LOC107802607, LOC107796714, LOC107769860, LOC107763092, LOC107820561, LOC107828174, LOC107779714, LOC107776714, LOC107817898, LOC107822895, LOC107787100, LOC107811228, LOC107805624, LOC107759941, LOC107809529, LOC107776219, LOC107765303, LOC107769462, LOC107761194, LOC107764774, LOC107774940, LOC107829088,
LOC107760689, LOC107832771, LOC107806359, LOC107807082, LOC107823338, LOC107830689, LOC107772432, LOC107813581, TRNAP-CGG, LOC107794339, LOC107794826, LOC107779970, LOC107804972, LOC107819303, LOC107814864, LOC107793572, LOC107790254, LOC107815230, LOC107776957, LOC107816203, LOC107790987, LOC107803524, LOC107831884, LOC107785740, LOC107771931,
LOC107801899, LOC107767873, LOC107789043, LOC107777416, LOC107823783, LOC107815935, LOC107810239, LOC107827976, LOC107772055, LOC107807904, LOC107788381, LOC107809580, LOC107767489, LOC107794019, LOC107802158, LOC107797313, TRNAR-UCU, LOC107771520, LOC107788535, LOC107778245, LOC107824496, LOC107804046, LOC107769918, LOC107778298, LOC107770100,
LOC107817764, LOC107818117, LOC107820199, LOC107811024, LOC107805239, LOC107796946, LOC107829755, LOC107790625, LOC107786053, LOC107777151, LOC107789271, LOC107821527, LOC107785487, LOC107784788, LOC107780897, LOC107806546, LOC107817929, LOC107816832, LOC107780798, LOC107764120, LOC107804957, LOC107769269, LOC107774273, LOC107818746, TRNAH-GUG,
LOC107784293, LOC107776518, LOC107811729, LOC107817338, LOC107824845, LOC107765975, LOC107782801, LOC107794379, LOC107824499, LOC107814608, LOC107821690, LOC107827517, LOC107767354, LOC107789097, LOC107804173, LOC107815144, LOC107769461, LOC107812248, LOC107789970, LOC107785411, LOC107776925, LOC107778377, LOC107819897, LOC107801040, LOC107819593,
LOC107808848, LOC107796190, LOC107780841, LOC107830290, LOC107816738, LOC107785338, LOC107795850, LOC107823709, LOC107800491, LOC107759834, LOC107765878, LOC107822587, LOC107817113, LOC107781607, LOC107814407, LOC107819823, LOC107817421, LOC107769271, LOC107819748, LOC107826486, LOC107779082, LOC107796117, LOC107762759, LOC107778822, LOC107759239,
LOC107830254, LOC107807795, LOC107793683, LOC107817842, LOC107772352, LOC107820743, LOC107805771, LOC107787008, LOC107830624, LOC107762436, LOC107827460, LOC107809825, LOC107782410, LOC107771480, LOC107832745, LOC107768547, LOC107800319, LOC107801229, LOC107807490, LOC107811138, LOC107797695, LOC107760123, LOC107769061, LOC107791526, LOC107769547,
LOC107785717, LOC107808534, LOC107823283, LOC107790111, LOC107781066, LOC107797054, LOC107831144, LOC107810613, LOC107779017, LOC107823975, LOC107769930, LOC107771572, LOC107778917, LOC107790133, LOC107825365, LOC107788524, LOC107809191, LOC107797308, LOC107769447, TRNAF-GAA, LOC107825842, LOC107766882, LOC107816500, LOC107817715, LOC107771124,
LOC107765947, LOC107788908, LOC107787742, LOC107798184, LOC107804615, LOC107793180, LOC107831850, LOC107816003, LOC107792084, LOC107826585, LOC107767988, LOC107788604, LOC107764363, LOC107804138, LOC107799005, LOC107800171, LOC107789326, LOC107789937, LOC107791831, LOC107830306, LOC107793301, LOC107786562, LOC107829361, LOC107779592, LOC107792742,
LOC107824040, LOC107777821, LOC107800799, LOC107812671, LOC107776650, LOC107765326, LOC107776076, LOC107826407, LOC107797506, LOC107759388, LOC107781107, LOC107779452, LOC107808661, LOC107832117, LOC107813527, LOC107794632, LOC107760540, LOC107821605, LOC107776855, LOC107788432, LOC107772733, LOC107815184, TRNAT-UGU, LOC107783785, LOC107823339,
LOC107773741, LOC107823960, LOC107792797, LOC107760965, LOC107827420, LOC107827524, LOC107759415, LOC107768797, LOC107759535, LOC107814630, LOC107825027, LOC107770172, LOC107826318, LOC107766397, LOC107810945, LOC107783151, LOC107787773, LOC107767174, LOC107800470, LOC107791087, LOC107768243, LOC107825431, LOC107776498, LOC107800647, LOC107803870,
LOC107767790, LOC107766212, LOC107783791, LOC107769818, LOC107824995, LOC107784573, LOC107798058, LOC107809482, LOC107820584, LOC107807203, LOC107782737, LOC107771697, LOC107762400, LOC107824086, LOC107825878, LOC107809419, LOC107818317, LOC107788443, LOC107811933, LOC107780795, LOC107801794, LOC107773981, LOC107783040, LOC107792164, LOC107800386,
LOC107777255, LOC107803154, LOC107821325, LOC107779162, LOC107779672, LOC107797555, LOC107805722, LOC107781937, LOC107811942, LOC107796976, LOC107832390, LOC107763396, LOC107821517, LOC107787290, LOC107792411, LOC107793957, LOC107821815, LOC107806931, LOC107804926, LOC107813898, LOC107829848, LOC107793350, LOC107809416, LOC107782457, LOC107776721,
LOC107800099, LOC107762136, LOC107825683, LOC107791745, LOC107801022, LOC107767542, LOC107798221, LOC107758961, LOC107832181, LOC107831613, LOC107759937, LOC107787284, LOC107829008, LOC107819979, LOC107801543, LOC107803648, LOC107821348, LOC107815736, LOC107777082, LOC107772011, LOC107811165, LOC107771709, LOC107800543, LOC107805120, LOC107805630,
LOC107828091, LOC107796200, LOC107828145, LOC107797708, LOC107793593, LOC107832741, LOC107765974, LOC107831509, LOC107819331, LOC107827069, LOC107766427, LOC107785752, LOC107772211, LOC107763935, LOC107781216, LOC107793218, LOC107788577, LOC107811888, LOC107774380, LOC107764035, LOC107799213, LOC107802325, LOC107812796, LOC107809460, LOC107805511,
LOC107787218, LOC107765284, LOC107819525, LOC107770355, LOC107832127, LOC107778409, LOC107785333, LOC107763555, LOC107794071, LOC107788371, LOC107819875, LOC107781316, LOC107794810, LOC107812558, LOC107799106, LOC107761011, LOC107803420, LOC107819729, LOC107826057, LOC107775803, LOC107828335, LOC107812287, LOC107799234, LOC107806495, LOC107821562,
LOC107832557, LOC107773366, LOC107817802, LOC107814132, LOC107794083, LOC107759606, LOC107759452, LOC107788820, LOC107794924, LOC107784221, LOC107827105, LOC107829614, LOC107770580, LOC107795891, LOC107785980, LOC107760966, LOC107807122, LOC107828622, LOC107807192, LOC107805541, LOC107800230, LOC107762307, LOC107792333, LOC107823662, LOC107822859,
LOC107760614, LOC107799300, LOC107821991, LOC107787852, LOC107779469, LOC107761025, LOC107770911, LOC107791787, LOC107764132, LOC107811947, LOC107813056, LOC107782268, LOC107763860, LOC107810931, LOC107809359, LOC107785327, LOC107822425, LOC107779107, LOC107774403, LOC107814807, LOC107767308, LOC107800103, LOC107794460, LOC107776409, LOC107790692,
LOC107767899, LOC107779444, LOC107781369, LOC107829476, LOC107810874, LOC107808142, LOC107810238, LOC107784763, LOC107767514, LOC107829969, LOC107768453, LOC107824443, LOC107809931, LOC107830598, LOC107769595, LOC107826276, LOC107777811, LOC107796520, LOC107815009, LOC107761534, LOC107812249, LOC107771361, LOC107784142, LOC107822275, LOC107802080,
LOC107772440, LOC107809136, LOC107796020, LOC107822796, LOC107800452, LOC107761856, LOC107759439, LOC107776881, LOC107779817, LOC107765412, LOC107796765, LOC107791546, LOC107793256, LOC107821068
